Predicted complex C5orf34-RCCD1-TBCC
Organism: Homo sapiens
Complex Portal accession: CPX-23798

Components:
- RCCD1 (RCC1 domain-containing protein 1, UniProt A6NED2)
- TBCC (Tubulin-specific chaperone C, UniProt Q15814)
- C5orf34 (Uncharacterized protein C5orf34, UniProt Q96MH7)

hu.MAP: huMAP3_03757.1
Evidence: machine learning method evidence used in automatic assertion (ECO:0008004)